# BGIOSGA001090 targets (part 6 of 10)

Organism: Oryza sativa Indica Group
Source: PlantRegMap
Method: promoter scan with the factor's binding motif, no further support

Genes with the motif in their promoter, continued:
BGIOSGA037500, BGIOSGA027540, BGIOSGA005686, BGIOSGA030837, BGIOSGA031766, BGIOSGA012246, BGIOSGA026611, BGIOSGA022411, BGIOSGA030408, BGIOSGA006334, BGIOSGA013008, BGIOSGA020645, BGIOSGA031650, BGIOSGA019902, BGIOSGA007540, BGIOSGA008526, BGIOSGA019494, BGIOSGA022934, BGIOSGA039854, BGIOSGA026105, BGIOSGA023525, BGIOSGA023031, BGIOSGA010870, BGIOSGA009634, BGIOSGA008040,
BGIOSGA017530, BGIOSGA031882, BGIOSGA010397, BGIOSGA023862, BGIOSGA023689, BGIOSGA021864, BGIOSGA005426, BGIOSGA009622, BGIOSGA001675, BGIOSGA018928, BGIOSGA001450, BGIOSGA011931, BGIOSGA010455, BGIOSGA005164, BGIOSGA031706, BGIOSGA010929, BGIOSGA018141, BGIOSGA030852, BGIOSGA020371, BGIOSGA013738, BGIOSGA005815, BGIOSGA004011, BGIOSGA030359, BGIOSGA036136, BGIOSGA028443,
BGIOSGA030553, BGIOSGA020690, BGIOSGA015035, BGIOSGA039682, BGIOSGA011567, BGIOSGA003514, BGIOSGA022007, BGIOSGA013672, BGIOSGA036519, BGIOSGA008613, BGIOSGA035138, BGIOSGA004396, BGIOSGA017166, BGIOSGA030089, BGIOSGA030894, BGIOSGA011244, BGIOSGA030458, BGIOSGA028442, BGIOSGA034235, BGIOSGA021534, BGIOSGA000618, BGIOSGA037749, BGIOSGA013633, BGIOSGA023246, BGIOSGA026677,
BGIOSGA027901, BGIOSGA000509, BGIOSGA031552, BGIOSGA002083, BGIOSGA031281, BGIOSGA006464, BGIOSGA001177, BGIOSGA011626, BGIOSGA032109, BGIOSGA005188, BGIOSGA032300, BGIOSGA010825, BGIOSGA017041, BGIOSGA013372, BGIOSGA017890, BGIOSGA017910, BGIOSGA030221, BGIOSGA008063, BGIOSGA024330, BGIOSGA037649, BGIOSGA013647, BGIOSGA014992, BGIOSGA011828, BGIOSGA012839, BGIOSGA003700,
BGIOSGA025536, BGIOSGA028347, BGIOSGA031209, BGIOSGA022112, BGIOSGA002275, BGIOSGA000105, BGIOSGA000596, BGIOSGA015088, BGIOSGA030066, BGIOSGA032535, BGIOSGA002006, BGIOSGA017410, BGIOSGA030939, BGIOSGA007867, BGIOSGA015358, BGIOSGA025229, BGIOSGA023549, BGIOSGA023912, BGIOSGA006235, BGIOSGA011470, BGIOSGA030528, BGIOSGA029780, BGIOSGA008070, BGIOSGA029631, BGIOSGA027964,
BGIOSGA037609, BGIOSGA027516, BGIOSGA006646, BGIOSGA016294, BGIOSGA035275, BGIOSGA019114, BGIOSGA008490, BGIOSGA022555, BGIOSGA006984, BGIOSGA006634, BGIOSGA002350, BGIOSGA023658, BGIOSGA027985, BGIOSGA019873, BGIOSGA030921, BGIOSGA027651, BGIOSGA012013, BGIOSGA035117, BGIOSGA002380, BGIOSGA012420, BGIOSGA026797, BGIOSGA007641, BGIOSGA010779, BGIOSGA023711, BGIOSGA028056,
BGIOSGA005160, BGIOSGA004023, BGIOSGA038959, BGIOSGA027963, BGIOSGA003436, BGIOSGA010776, BGIOSGA038839, BGIOSGA010128, BGIOSGA034222, BGIOSGA012413, BGIOSGA021038, BGIOSGA002082, BGIOSGA029473, BGIOSGA003477, BGIOSGA009053, BGIOSGA032098, BGIOSGA035862, BGIOSGA009445, BGIOSGA037967, BGIOSGA039925, BGIOSGA021907, BGIOSGA022080, BGIOSGA026416, BGIOSGA029673, BGIOSGA036015,
BGIOSGA035763, BGIOSGA017417, BGIOSGA020761, BGIOSGA016965, BGIOSGA011357, BGIOSGA040531, BGIOSGA034943, BGIOSGA001473, BGIOSGA037195, BGIOSGA011335, BGIOSGA006298, BGIOSGA007970, BGIOSGA010347, BGIOSGA038131, BGIOSGA033174, BGIOSGA016335, BGIOSGA028558, BGIOSGA032985, BGIOSGA020652, BGIOSGA036808, BGIOSGA001353, BGIOSGA001319, BGIOSGA020415, BGIOSGA004349, BGIOSGA037378,
BGIOSGA033769, BGIOSGA021007, BGIOSGA014732, BGIOSGA032687, BGIOSGA011448, BGIOSGA019041, BGIOSGA014539, BGIOSGA032448, BGIOSGA032692, BGIOSGA031585, BGIOSGA009418, BGIOSGA019367, BGIOSGA017072, BGIOSGA003007, BGIOSGA012047, BGIOSGA007584, BGIOSGA039076, BGIOSGA003221, BGIOSGA029534, BGIOSGA021773, BGIOSGA004284, BGIOSGA001076, BGIOSGA022393, BGIOSGA027774, BGIOSGA011968,
BGIOSGA007110, BGIOSGA038890, BGIOSGA012263, BGIOSGA021631, BGIOSGA005559, BGIOSGA013854, BGIOSGA031331, BGIOSGA024422, BGIOSGA023498, BGIOSGA012035, BGIOSGA010361, BGIOSGA039561, BGIOSGA021015, BGIOSGA010853, BGIOSGA017332, BGIOSGA020250, BGIOSGA008751, BGIOSGA003139, BGIOSGA015259, BGIOSGA012135, BGIOSGA039961, BGIOSGA009296, BGIOSGA032823, BGIOSGA008766, BGIOSGA039787,
BGIOSGA012262, BGIOSGA029215, BGIOSGA016524, BGIOSGA018513, BGIOSGA033073, BGIOSGA036366, BGIOSGA006435, BGIOSGA031347, BGIOSGA013634, BGIOSGA001746, BGIOSGA005406, BGIOSGA003844, BGIOSGA016265, BGIOSGA008803, BGIOSGA011286, BGIOSGA013752, BGIOSGA031671, BGIOSGA013361, BGIOSGA002624, BGIOSGA031983, BGIOSGA024930, BGIOSGA031327, BGIOSGA011381, BGIOSGA005978, BGIOSGA007561,
BGIOSGA007044, BGIOSGA024227, BGIOSGA017255, BGIOSGA037008, BGIOSGA008458, BGIOSGA024564, BGIOSGA033828, BGIOSGA021531, BGIOSGA002011, BGIOSGA012870, BGIOSGA015911, BGIOSGA025232, BGIOSGA009335, BGIOSGA014471, BGIOSGA002967, BGIOSGA033409, BGIOSGA026011, BGIOSGA006571, BGIOSGA033614, BGIOSGA013819, BGIOSGA010459, BGIOSGA012348, BGIOSGA024822, BGIOSGA017247, BGIOSGA029720,
BGIOSGA020760, BGIOSGA013112, BGIOSGA027667, BGIOSGA032969, BGIOSGA036069, BGIOSGA022677, BGIOSGA009456, BGIOSGA006446, BGIOSGA028761, BGIOSGA000917, BGIOSGA004389, BGIOSGA002940, BGIOSGA033959, BGIOSGA025320, BGIOSGA002952, BGIOSGA024743, BGIOSGA037532, BGIOSGA020421, BGIOSGA036534, BGIOSGA027629, BGIOSGA009884, BGIOSGA014775, BGIOSGA020416, BGIOSGA026490, BGIOSGA010193,
BGIOSGA014308, BGIOSGA028338, BGIOSGA031102, BGIOSGA010767, BGIOSGA023254, BGIOSGA002923, BGIOSGA030202, BGIOSGA028666, BGIOSGA002403, BGIOSGA009201, BGIOSGA012780, BGIOSGA018396, BGIOSGA020539, BGIOSGA001434, BGIOSGA025396, BGIOSGA006031, BGIOSGA025562, BGIOSGA030047, BGIOSGA006553, BGIOSGA029491, BGIOSGA037682, BGIOSGA011262, BGIOSGA016433, BGIOSGA037858, BGIOSGA026695,
BGIOSGA019735, BGIOSGA035748, BGIOSGA030086, BGIOSGA031151, BGIOSGA036772, BGIOSGA018624, BGIOSGA021771, BGIOSGA024375, BGIOSGA009831, BGIOSGA035268, BGIOSGA000604, BGIOSGA008331, BGIOSGA004977, BGIOSGA022293, BGIOSGA037736, BGIOSGA019542, BGIOSGA033286, BGIOSGA008275, BGIOSGA006816, BGIOSGA012980, BGIOSGA018498, BGIOSGA036226, BGIOSGA020900, BGIOSGA010981, BGIOSGA008636,
BGIOSGA018634, BGIOSGA013150, BGIOSGA032470, BGIOSGA002667, BGIOSGA004866, BGIOSGA019276, BGIOSGA000762, BGIOSGA000654, BGIOSGA007523, BGIOSGA019478, BGIOSGA027055, BGIOSGA015234, BGIOSGA006899, BGIOSGA025838, BGIOSGA037426, BGIOSGA024318, BGIOSGA030698, BGIOSGA030831, BGIOSGA017142, BGIOSGA007191, BGIOSGA017383, BGIOSGA036261, BGIOSGA033736, BGIOSGA009273, BGIOSGA015707,
BGIOSGA011835, BGIOSGA030236, BGIOSGA019100, BGIOSGA025121, BGIOSGA007385, BGIOSGA036718, BGIOSGA005391, BGIOSGA003469, BGIOSGA009892, BGIOSGA031758, BGIOSGA012328, BGIOSGA009772, BGIOSGA035051, BGIOSGA014624, BGIOSGA012774, BGIOSGA032066, BGIOSGA000848, BGIOSGA021871, BGIOSGA023365, BGIOSGA024850, BGIOSGA007880, BGIOSGA019364, BGIOSGA002529, BGIOSGA009023, BGIOSGA000177,
BGIOSGA006224, BGIOSGA018139, BGIOSGA010544, BGIOSGA040221, BGIOSGA003871, BGIOSGA015050, BGIOSGA026624, BGIOSGA015948, BGIOSGA021320, BGIOSGA002609, BGIOSGA006398, BGIOSGA014673, BGIOSGA009318, BGIOSGA013792, BGIOSGA001912, BGIOSGA020476, BGIOSGA027299, BGIOSGA024428, BGIOSGA020896, BGIOSGA037272, BGIOSGA005104, BGIOSGA026584, BGIOSGA023566, BGIOSGA004610, BGIOSGA003141,
BGIOSGA033875, BGIOSGA011258, BGIOSGA023819, BGIOSGA019250, BGIOSGA024081, BGIOSGA004864, BGIOSGA037684, BGIOSGA027038, BGIOSGA006685, BGIOSGA008851, BGIOSGA006147, BGIOSGA009462, BGIOSGA033792, BGIOSGA020913, BGIOSGA016789, BGIOSGA001963, BGIOSGA014575, BGIOSGA025242, BGIOSGA015630, BGIOSGA023602, BGIOSGA023845, BGIOSGA019180, BGIOSGA033045, BGIOSGA005108, BGIOSGA005761,
BGIOSGA027565, BGIOSGA025888, BGIOSGA009231, BGIOSGA020858, BGIOSGA009915, BGIOSGA007040, BGIOSGA030379, BGIOSGA018433, BGIOSGA009437, BGIOSGA031664, BGIOSGA026069, BGIOSGA000366, BGIOSGA006101, BGIOSGA034193, BGIOSGA019348, BGIOSGA018925, BGIOSGA013867, BGIOSGA022630, BGIOSGA007291, BGIOSGA020734, BGIOSGA002377, BGIOSGA001004, BGIOSGA014130, BGIOSGA031318, BGIOSGA017391,
BGIOSGA035436, BGIOSGA009606, BGIOSGA023601, BGIOSGA009021, BGIOSGA015956, BGIOSGA013581, BGIOSGA011229, BGIOSGA029598, BGIOSGA020010, BGIOSGA028770, BGIOSGA035923, BGIOSGA023623, BGIOSGA010854, BGIOSGA029581, BGIOSGA001385, BGIOSGA017468, BGIOSGA027357, BGIOSGA006133, BGIOSGA028530, BGIOSGA019219, BGIOSGA032619, BGIOSGA017645, BGIOSGA023233, BGIOSGA037978, BGIOSGA028711,
BGIOSGA014855, BGIOSGA008409, BGIOSGA021434, BGIOSGA022276, BGIOSGA000219, BGIOSGA040712, BGIOSGA022386, BGIOSGA004907, BGIOSGA026253, BGIOSGA037516, BGIOSGA007834, BGIOSGA034348, BGIOSGA023372, BGIOSGA015733, BGIOSGA003342, BGIOSGA029597, BGIOSGA017575, BGIOSGA020453, BGIOSGA039372, BGIOSGA034784, BGIOSGA003677, BGIOSGA000227, BGIOSGA013585, BGIOSGA012145, BGIOSGA031527,
BGIOSGA015219, BGIOSGA021924, BGIOSGA000876, BGIOSGA031611, BGIOSGA014015, BGIOSGA009780, BGIOSGA013904, BGIOSGA029400, BGIOSGA006929, BGIOSGA036569, BGIOSGA030390, BGIOSGA010707, BGIOSGA001965, BGIOSGA014022, BGIOSGA002289, BGIOSGA017281, BGIOSGA009112, BGIOSGA021026, BGIOSGA023551, BGIOSGA024035, BGIOSGA022185, BGIOSGA031572, BGIOSGA010818, BGIOSGA021626, BGIOSGA003594,
BGIOSGA007022, BGIOSGA026357, BGIOSGA033440, BGIOSGA023204, BGIOSGA016144, BGIOSGA005357, BGIOSGA023600, BGIOSGA030668, BGIOSGA016999, BGIOSGA009376, BGIOSGA028822, BGIOSGA014826, BGIOSGA003977, BGIOSGA002196, BGIOSGA033507, BGIOSGA003016, BGIOSGA034655, BGIOSGA001250, BGIOSGA033447, BGIOSGA036510, BGIOSGA026947, BGIOSGA026134, BGIOSGA023089, BGIOSGA013389, BGIOSGA000389,
BGIOSGA013956, BGIOSGA007595, BGIOSGA020102, BGIOSGA025079, BGIOSGA009078, BGIOSGA004260, BGIOSGA026312, BGIOSGA038434, BGIOSGA033248, BGIOSGA030429, BGIOSGA029726, BGIOSGA006921, BGIOSGA025111, BGIOSGA015934, BGIOSGA029567, BGIOSGA013837, BGIOSGA038340, BGIOSGA021571, BGIOSGA034239, BGIOSGA021806, BGIOSGA024797, BGIOSGA010453, BGIOSGA034463, BGIOSGA037393, BGIOSGA016770,
BGIOSGA017010, BGIOSGA022352, BGIOSGA011476, BGIOSGA033298, BGIOSGA027136, BGIOSGA005948, BGIOSGA032113, BGIOSGA015894, BGIOSGA013704, BGIOSGA033151, BGIOSGA021836, BGIOSGA006483, BGIOSGA024429, BGIOSGA037097, BGIOSGA015087, BGIOSGA001810, BGIOSGA032573, BGIOSGA028952, BGIOSGA000410, BGIOSGA000495, BGIOSGA002367, BGIOSGA011288, BGIOSGA013215, BGIOSGA040064, BGIOSGA016159,
BGIOSGA003659, BGIOSGA024820, BGIOSGA028552, BGIOSGA040421, BGIOSGA008235, BGIOSGA031047, BGIOSGA031542, BGIOSGA000279, BGIOSGA018327, BGIOSGA030484, BGIOSGA021975, BGIOSGA003560, BGIOSGA006759, BGIOSGA000844, BGIOSGA032475, BGIOSGA028537, BGIOSGA003834, BGIOSGA025988, BGIOSGA005101, BGIOSGA006285, BGIOSGA026942, BGIOSGA001074, BGIOSGA037517, BGIOSGA012589, BGIOSGA013531,
BGIOSGA033579, BGIOSGA036833, BGIOSGA029821, BGIOSGA035739, BGIOSGA007276, BGIOSGA015430, BGIOSGA023833, BGIOSGA009480, BGIOSGA011614, BGIOSGA008746, BGIOSGA012447, BGIOSGA030607, BGIOSGA029129, BGIOSGA031974, BGIOSGA002830, BGIOSGA032888, BGIOSGA026084, BGIOSGA033848, BGIOSGA031497, BGIOSGA003070, BGIOSGA034516, BGIOSGA010596, BGIOSGA022247, BGIOSGA038121, BGIOSGA000198,
BGIOSGA008534, BGIOSGA019359, BGIOSGA021987, BGIOSGA001537, BGIOSGA032457, BGIOSGA037230, BGIOSGA006092, BGIOSGA010777, BGIOSGA036446, BGIOSGA023559, BGIOSGA026697, BGIOSGA014045, BGIOSGA033852, BGIOSGA002917, BGIOSGA028376, BGIOSGA019977, BGIOSGA022928, BGIOSGA009766, BGIOSGA009093, BGIOSGA001636, BGIOSGA029494, BGIOSGA005230, BGIOSGA004987, BGIOSGA031942, BGIOSGA025383,
BGIOSGA037701, BGIOSGA003999, BGIOSGA021979, BGIOSGA008406, BGIOSGA026291, BGIOSGA002076, BGIOSGA016759, BGIOSGA033214, BGIOSGA029876, BGIOSGA015197, BGIOSGA004545, BGIOSGA021482, BGIOSGA026388, BGIOSGA016857, BGIOSGA004347, BGIOSGA027148, BGIOSGA032553, BGIOSGA006844, BGIOSGA013567, BGIOSGA012352, BGIOSGA007000, BGIOSGA009410, BGIOSGA032982, BGIOSGA019894, BGIOSGA029040,
BGIOSGA002323, BGIOSGA005594, BGIOSGA011270, BGIOSGA033531, BGIOSGA037521, BGIOSGA017230, BGIOSGA027748, BGIOSGA029381, BGIOSGA000361, BGIOSGA006277, BGIOSGA001803, BGIOSGA024067, BGIOSGA034916, BGIOSGA024248, BGIOSGA026973, BGIOSGA036603, BGIOSGA001435, BGIOSGA005574, BGIOSGA013799, BGIOSGA014946, BGIOSGA018055, BGIOSGA032642, BGIOSGA002062, BGIOSGA011449, BGIOSGA008113,
BGIOSGA010292, BGIOSGA008379, BGIOSGA025051, BGIOSGA025409, BGIOSGA002122, BGIOSGA009111, BGIOSGA027846, BGIOSGA017304, BGIOSGA031308, BGIOSGA023337, BGIOSGA002202, BGIOSGA009208, BGIOSGA027151, BGIOSGA018556, BGIOSGA001171, BGIOSGA032330, BGIOSGA023853, BGIOSGA026987, BGIOSGA021401, BGIOSGA011437, BGIOSGA022059, BGIOSGA010445, BGIOSGA002279, BGIOSGA032730, BGIOSGA020560,
BGIOSGA006957, BGIOSGA006656, BGIOSGA021633, BGIOSGA020042, BGIOSGA039495, BGIOSGA002366, BGIOSGA017092, BGIOSGA013565, BGIOSGA031995, BGIOSGA003866, BGIOSGA006111, BGIOSGA003121, BGIOSGA021347, BGIOSGA036263, BGIOSGA021574, BGIOSGA006385, BGIOSGA030472, BGIOSGA009951, BGIOSGA024548, BGIOSGA009222, BGIOSGA035474, BGIOSGA019536, BGIOSGA031480, BGIOSGA008426, BGIOSGA032381,
BGIOSGA000505, BGIOSGA007833, BGIOSGA033046, BGIOSGA017090, BGIOSGA026178, BGIOSGA014743, BGIOSGA013813, BGIOSGA019407, BGIOSGA009202, BGIOSGA035450, BGIOSGA022755, BGIOSGA006373, BGIOSGA022529, BGIOSGA025915, BGIOSGA024691, BGIOSGA000194, BGIOSGA000690, BGIOSGA028011, BGIOSGA019408, BGIOSGA007521, BGIOSGA019386, BGIOSGA025139, BGIOSGA013705, BGIOSGA033772, BGIOSGA014619,
BGIOSGA014989, BGIOSGA000498, BGIOSGA031127, BGIOSGA031745, BGIOSGA018810, BGIOSGA034205, BGIOSGA035281, BGIOSGA010439, BGIOSGA023726, BGIOSGA023115, BGIOSGA003164, BGIOSGA034517, BGIOSGA039319, BGIOSGA028400, BGIOSGA027798, BGIOSGA001898, BGIOSGA026243, BGIOSGA038283, BGIOSGA016746, BGIOSGA035890, BGIOSGA031008, BGIOSGA003204, BGIOSGA016901, BGIOSGA001457, BGIOSGA008780,
BGIOSGA013214, BGIOSGA016529, BGIOSGA031133, BGIOSGA028904, BGIOSGA036715, BGIOSGA003610, BGIOSGA005729, BGIOSGA015387, BGIOSGA033600, BGIOSGA012724, BGIOSGA030909, BGIOSGA037889, BGIOSGA013527, BGIOSGA001961, BGIOSGA019128, BGIOSGA013263, BGIOSGA004450, BGIOSGA009592, BGIOSGA000188, BGIOSGA013211, BGIOSGA000218, BGIOSGA037068, BGIOSGA022504, BGIOSGA025751, BGIOSGA016430,
BGIOSGA033907, BGIOSGA028705, BGIOSGA010516, BGIOSGA008059, BGIOSGA023786, BGIOSGA027011, BGIOSGA013338, BGIOSGA016738, BGIOSGA032228, BGIOSGA009849, BGIOSGA039137, BGIOSGA008461, BGIOSGA014983, BGIOSGA010974, BGIOSGA038791, BGIOSGA030238, BGIOSGA001163, BGIOSGA024062, BGIOSGA009834, BGIOSGA026386, BGIOSGA036389, BGIOSGA036998, BGIOSGA037089, BGIOSGA022918, BGIOSGA018940,
BGIOSGA034666, BGIOSGA004931, BGIOSGA008420, BGIOSGA029341, BGIOSGA030946, BGIOSGA033712, BGIOSGA030518, BGIOSGA039939, BGIOSGA022681, BGIOSGA021880, BGIOSGA019210, BGIOSGA001167, BGIOSGA019815, BGIOSGA037690, BGIOSGA016369, BGIOSGA014457, BGIOSGA033817, BGIOSGA039901, BGIOSGA031503, BGIOSGA014339, BGIOSGA010008, BGIOSGA005484, BGIOSGA022952, BGIOSGA029050, BGIOSGA012826,
BGIOSGA007916, BGIOSGA019636, BGIOSGA009511, BGIOSGA011701, BGIOSGA039217, BGIOSGA034853, BGIOSGA022543, BGIOSGA032073, BGIOSGA009120, BGIOSGA015454, BGIOSGA039717, BGIOSGA033992, BGIOSGA025563, BGIOSGA020407, BGIOSGA027822, BGIOSGA007134, BGIOSGA015099, BGIOSGA004945, BGIOSGA018201, BGIOSGA007033, BGIOSGA010328, BGIOSGA029130, BGIOSGA018550, BGIOSGA036485, BGIOSGA025040,
BGIOSGA009928, BGIOSGA039140, BGIOSGA003272, BGIOSGA004902, BGIOSGA014582, BGIOSGA009272, BGIOSGA031690, BGIOSGA017393, BGIOSGA036071, BGIOSGA013123, BGIOSGA029535, BGIOSGA014542, BGIOSGA031579, BGIOSGA015304, BGIOSGA035005, BGIOSGA037292, BGIOSGA029311, BGIOSGA014117, BGIOSGA002784, BGIOSGA007403, BGIOSGA012609, BGIOSGA010770, BGIOSGA035136, BGIOSGA000405, BGIOSGA019174,
BGIOSGA026198, BGIOSGA009042, BGIOSGA023562, BGIOSGA002492, BGIOSGA027336, BGIOSGA006822, BGIOSGA000920, BGIOSGA022021, BGIOSGA003901, BGIOSGA036234, BGIOSGA021548, BGIOSGA008080, BGIOSGA025972, BGIOSGA029020, BGIOSGA028731, BGIOSGA016467, BGIOSGA015765, BGIOSGA008382, BGIOSGA025315, BGIOSGA032030, BGIOSGA037491, BGIOSGA023773, BGIOSGA036348, BGIOSGA022601, BGIOSGA037523,
BGIOSGA006860, BGIOSGA003287, BGIOSGA029977, BGIOSGA003887, BGIOSGA020032, BGIOSGA037387, BGIOSGA024940, BGIOSGA003085, BGIOSGA035544, BGIOSGA036961, BGIOSGA020862, BGIOSGA006472, BGIOSGA001728, BGIOSGA004765, BGIOSGA019574, BGIOSGA031603, BGIOSGA034947, BGIOSGA034214, BGIOSGA037573, BGIOSGA009801, BGIOSGA025944, BGIOSGA028696, BGIOSGA007302, BGIOSGA033612, BGIOSGA029454,
BGIOSGA008739, BGIOSGA011817, BGIOSGA020443, BGIOSGA012319, BGIOSGA023747, BGIOSGA033820, BGIOSGA012663, BGIOSGA001215, BGIOSGA031088, BGIOSGA002384, BGIOSGA006021, BGIOSGA032727, BGIOSGA005047, BGIOSGA029195, BGIOSGA035339, BGIOSGA015614, BGIOSGA029287, BGIOSGA030466, BGIOSGA007333, BGIOSGA004783, BGIOSGA001315, BGIOSGA016316, BGIOSGA029397, BGIOSGA008441, BGIOSGA032515,
BGIOSGA012167, BGIOSGA031792, BGIOSGA001351, BGIOSGA026372, BGIOSGA023685, BGIOSGA023218, BGIOSGA000743, BGIOSGA030940, BGIOSGA033058, BGIOSGA006349, BGIOSGA004104, BGIOSGA011330, BGIOSGA005915, BGIOSGA007236, BGIOSGA016314, BGIOSGA037960, BGIOSGA027856, BGIOSGA021625, BGIOSGA029231, BGIOSGA031910, BGIOSGA007743, BGIOSGA024542, BGIOSGA008327, BGIOSGA015048, BGIOSGA016225,
BGIOSGA016012, BGIOSGA024852, BGIOSGA031017, BGIOSGA017302, BGIOSGA012251, BGIOSGA006529, BGIOSGA021999, BGIOSGA036474, BGIOSGA012102, BGIOSGA005023, BGIOSGA001133, BGIOSGA023051, BGIOSGA013027, BGIOSGA026850, BGIOSGA025262, BGIOSGA020247, BGIOSGA015199, BGIOSGA015054, BGIOSGA019105, BGIOSGA019071, BGIOSGA012526, BGIOSGA012994, BGIOSGA013252, BGIOSGA028566, BGIOSGA020284,
BGIOSGA034906, BGIOSGA034523, BGIOSGA001887, BGIOSGA001360, BGIOSGA024713, BGIOSGA014446, BGIOSGA001503, BGIOSGA031382, BGIOSGA017469, BGIOSGA015131, BGIOSGA025466, BGIOSGA001174, BGIOSGA006356, BGIOSGA022707, BGIOSGA025326, BGIOSGA033271, BGIOSGA028935, BGIOSGA027932, BGIOSGA000175, BGIOSGA021559, BGIOSGA023644, BGIOSGA020650, BGIOSGA022340, BGIOSGA013944, BGIOSGA011604,
BGIOSGA006475, BGIOSGA002693, BGIOSGA010789, BGIOSGA005678, BGIOSGA030416, BGIOSGA025251, BGIOSGA024934, BGIOSGA016315, BGIOSGA021009, BGIOSGA002587, BGIOSGA011405, BGIOSGA011388, BGIOSGA019617, BGIOSGA030514, BGIOSGA020787, BGIOSGA001540, BGIOSGA013186, BGIOSGA033926, BGIOSGA009286, BGIOSGA026540, BGIOSGA015089, BGIOSGA000121, BGIOSGA020363, BGIOSGA000570, BGIOSGA040740,
BGIOSGA029419, BGIOSGA017195, BGIOSGA008229, BGIOSGA009377, BGIOSGA005895, BGIOSGA007644, BGIOSGA004027, BGIOSGA034428, BGIOSGA031166, BGIOSGA035426, BGIOSGA018862, BGIOSGA014747, BGIOSGA017811, BGIOSGA033706, BGIOSGA022322, BGIOSGA008298, BGIOSGA034723, BGIOSGA001099, BGIOSGA034699, BGIOSGA028157, BGIOSGA007756, BGIOSGA018968, BGIOSGA004227, BGIOSGA035196, BGIOSGA000655,
BGIOSGA013628, BGIOSGA019117, BGIOSGA008631, BGIOSGA037492, BGIOSGA027775, BGIOSGA016645, BGIOSGA026764, BGIOSGA031612, BGIOSGA035594, BGIOSGA005839, BGIOSGA000184, BGIOSGA018070, BGIOSGA007982, BGIOSGA011513, BGIOSGA009987, BGIOSGA013996, BGIOSGA008980, BGIOSGA002575, BGIOSGA026977, BGIOSGA009958, BGIOSGA012909, BGIOSGA033770, BGIOSGA014914, BGIOSGA019988, BGIOSGA035843,
BGIOSGA008354, BGIOSGA025579, BGIOSGA023550, BGIOSGA002927, BGIOSGA024719, BGIOSGA026165, BGIOSGA026214, BGIOSGA014425, BGIOSGA018542, BGIOSGA006039, BGIOSGA008424, BGIOSGA006249, BGIOSGA015137, BGIOSGA001749, BGIOSGA010048, BGIOSGA040434, BGIOSGA030600, BGIOSGA017570, BGIOSGA024074, BGIOSGA012686, BGIOSGA029916, BGIOSGA030191, BGIOSGA028183, BGIOSGA008524, BGIOSGA013817,
BGIOSGA038368, BGIOSGA011371, BGIOSGA028960, BGIOSGA001296, BGIOSGA028713, BGIOSGA028008, BGIOSGA007160, BGIOSGA034910, BGIOSGA038637, BGIOSGA014101, BGIOSGA010723, BGIOSGA026068, BGIOSGA012807, BGIOSGA010966, BGIOSGA031975, BGIOSGA022076, BGIOSGA037917, BGIOSGA037699, BGIOSGA013016, BGIOSGA029540, BGIOSGA028496, BGIOSGA032501, BGIOSGA030465, BGIOSGA038908, BGIOSGA021800,
BGIOSGA027404, BGIOSGA022949, BGIOSGA027389, BGIOSGA035717, BGIOSGA031573, BGIOSGA035906, BGIOSGA007734, BGIOSGA032998, BGIOSGA034563, BGIOSGA013161, BGIOSGA011566, BGIOSGA030513, BGIOSGA011175, BGIOSGA008283, BGIOSGA021329, BGIOSGA039012, BGIOSGA000202, BGIOSGA034652, BGIOSGA013198, BGIOSGA036470, BGIOSGA011447, BGIOSGA031680, BGIOSGA035779, BGIOSGA032333, BGIOSGA018772,
BGIOSGA037091, BGIOSGA000351, BGIOSGA002555, BGIOSGA007767, BGIOSGA010054, BGIOSGA029519, BGIOSGA013960, BGIOSGA013247, BGIOSGA013720, BGIOSGA034528, BGIOSGA011938, BGIOSGA003171, BGIOSGA016818, BGIOSGA024715, BGIOSGA033806, BGIOSGA035009, BGIOSGA003575, BGIOSGA027897, BGIOSGA027947, BGIOSGA023513, BGIOSGA029690, BGIOSGA022610, BGIOSGA012572, BGIOSGA006880, BGIOSGA008265,
BGIOSGA032522, BGIOSGA034355, BGIOSGA038608, BGIOSGA017615, BGIOSGA040451, BGIOSGA008121, BGIOSGA002944, BGIOSGA033634, BGIOSGA027065, BGIOSGA001102, BGIOSGA035068, BGIOSGA010654, BGIOSGA004954, BGIOSGA024431, BGIOSGA004978, BGIOSGA001064, BGIOSGA028805, BGIOSGA020957, BGIOSGA017862, BGIOSGA029262, BGIOSGA023533, BGIOSGA029551, BGIOSGA035567, BGIOSGA019173, BGIOSGA023656,
BGIOSGA018875, BGIOSGA011913, BGIOSGA013053, BGIOSGA026916, BGIOSGA024388, BGIOSGA028165, BGIOSGA037484, BGIOSGA034678, BGIOSGA036685, BGIOSGA023238, BGIOSGA026271, BGIOSGA025063, BGIOSGA019244, BGIOSGA016706, BGIOSGA006670, BGIOSGA033886, BGIOSGA024959, BGIOSGA034926, BGIOSGA001960, BGIOSGA020708, BGIOSGA018597, BGIOSGA010127, BGIOSGA009139, BGIOSGA035126, BGIOSGA002860,
BGIOSGA002156, BGIOSGA004153, BGIOSGA006941, BGIOSGA017866, BGIOSGA032674, BGIOSGA009952, BGIOSGA026347, BGIOSGA027666, BGIOSGA025179, BGIOSGA027135, BGIOSGA028745, BGIOSGA032240, BGIOSGA034589, BGIOSGA019758, BGIOSGA012746, BGIOSGA029086, BGIOSGA032266, BGIOSGA037477, BGIOSGA009309, BGIOSGA008264, BGIOSGA006630, BGIOSGA017360, BGIOSGA033195, BGIOSGA019870, BGIOSGA031015,
BGIOSGA020884, BGIOSGA011456, BGIOSGA015224, BGIOSGA028028, BGIOSGA031850, BGIOSGA014222, BGIOSGA036729, BGIOSGA011040, BGIOSGA019330, BGIOSGA000431, BGIOSGA023193, BGIOSGA008899, BGIOSGA040113, BGIOSGA029486, BGIOSGA013785, BGIOSGA008057, BGIOSGA009779, BGIOSGA026889, BGIOSGA015026, BGIOSGA020931, BGIOSGA009802, BGIOSGA016162, BGIOSGA029542, BGIOSGA025540, BGIOSGA003334,
BGIOSGA009868, BGIOSGA007942, BGIOSGA011849, BGIOSGA016731, BGIOSGA038218, BGIOSGA040191, BGIOSGA038282, BGIOSGA005506, BGIOSGA033101, BGIOSGA031126, BGIOSGA012081, BGIOSGA000719, BGIOSGA017834, BGIOSGA005041, BGIOSGA014569, BGIOSGA004136, BGIOSGA022438, BGIOSGA031158, BGIOSGA010927, BGIOSGA025871, BGIOSGA034232, BGIOSGA007269, BGIOSGA025899, BGIOSGA037425, BGIOSGA007835,
BGIOSGA012341, BGIOSGA022420, BGIOSGA000427, BGIOSGA028985, BGIOSGA023670, BGIOSGA037624, BGIOSGA032604, BGIOSGA007502, BGIOSGA029797, BGIOSGA025344, BGIOSGA002618, BGIOSGA033171, BGIOSGA008963, BGIOSGA000760, BGIOSGA026590, BGIOSGA034663, BGIOSGA015482, BGIOSGA020435, BGIOSGA017576, BGIOSGA020469, BGIOSGA011563, BGIOSGA011961, BGIOSGA016997, BGIOSGA017440, BGIOSGA013038,
BGIOSGA011320, BGIOSGA018771, BGIOSGA014119, BGIOSGA011025, BGIOSGA025450, BGIOSGA027547, BGIOSGA034584, BGIOSGA037209, BGIOSGA028720, BGIOSGA027326, BGIOSGA037576, BGIOSGA035073, BGIOSGA025080, BGIOSGA034631, BGIOSGA025198, BGIOSGA026240, BGIOSGA036318, BGIOSGA007782, BGIOSGA017668, BGIOSGA020273, BGIOSGA016246, BGIOSGA027861, BGIOSGA011776, BGIOSGA027862, BGIOSGA037457,
BGIOSGA013700, BGIOSGA011119, BGIOSGA004257, BGIOSGA023577, BGIOSGA003992, BGIOSGA000985, BGIOSGA007011, BGIOSGA013988, BGIOSGA010305, BGIOSGA004898, BGIOSGA001927, BGIOSGA009736, BGIOSGA040275, BGIOSGA035832, BGIOSGA010084, BGIOSGA017101, BGIOSGA025958, BGIOSGA021164, BGIOSGA001759, BGIOSGA001966, BGIOSGA011592, BGIOSGA025021, BGIOSGA003592, BGIOSGA034366, BGIOSGA036779,
BGIOSGA026859, BGIOSGA005634, BGIOSGA032270, BGIOSGA029517, BGIOSGA011391, BGIOSGA017897, BGIOSGA014197, BGIOSGA007204, BGIOSGA020544, BGIOSGA036983, BGIOSGA033308, BGIOSGA015140, BGIOSGA038504, BGIOSGA023502, BGIOSGA002410, BGIOSGA006543, BGIOSGA020575, BGIOSGA020602, BGIOSGA028123, BGIOSGA004216, BGIOSGA009957, BGIOSGA029976, BGIOSGA016667, BGIOSGA036622, BGIOSGA016561,
BGIOSGA026413, BGIOSGA007889, BGIOSGA014386, BGIOSGA028650, BGIOSGA014478, BGIOSGA014388, BGIOSGA002621, BGIOSGA033765, BGIOSGA036525, BGIOSGA029353, BGIOSGA020688, BGIOSGA036319, BGIOSGA033044, BGIOSGA016631, BGIOSGA029255, BGIOSGA016580, BGIOSGA013239, BGIOSGA025339, BGIOSGA005518, BGIOSGA026718, BGIOSGA015511, BGIOSGA020462, BGIOSGA022509, BGIOSGA039417, BGIOSGA023410,
BGIOSGA032889, BGIOSGA014235, BGIOSGA010104, BGIOSGA033719, BGIOSGA010354, BGIOSGA011372, BGIOSGA009933, BGIOSGA032082, BGIOSGA019568, BGIOSGA033479, BGIOSGA003970, BGIOSGA010972, BGIOSGA019820, BGIOSGA034922, BGIOSGA010726, BGIOSGA019261, BGIOSGA029079, BGIOSGA019200, BGIOSGA022119, BGIOSGA017411, BGIOSGA000861, BGIOSGA007013, BGIOSGA015467, BGIOSGA023052, BGIOSGA014252,
BGIOSGA024714, BGIOSGA021427, BGIOSGA013611, BGIOSGA026358, BGIOSGA024236, BGIOSGA029439, BGIOSGA029342, BGIOSGA011876, BGIOSGA014726, BGIOSGA037048, BGIOSGA033103, BGIOSGA014399, BGIOSGA027182, BGIOSGA029432, BGIOSGA033399, BGIOSGA025790, BGIOSGA012855, BGIOSGA010149, BGIOSGA022222, BGIOSGA018544, BGIOSGA026762, BGIOSGA034971, BGIOSGA020729, BGIOSGA025227, BGIOSGA036452,
BGIOSGA023727, BGIOSGA002915, BGIOSGA010076, BGIOSGA033309, BGIOSGA004970, BGIOSGA029859, BGIOSGA008765, BGIOSGA019233, BGIOSGA032014, BGIOSGA036654, BGIOSGA031522, BGIOSGA040327, BGIOSGA002658, BGIOSGA005174, BGIOSGA003828, BGIOSGA023080, BGIOSGA000520, BGIOSGA014650, BGIOSGA000338, BGIOSGA019810, BGIOSGA003963, BGIOSGA001223, BGIOSGA004590, BGIOSGA000610, BGIOSGA023040,
BGIOSGA024731, BGIOSGA017851, BGIOSGA007702, BGIOSGA034800, BGIOSGA034751, BGIOSGA007123, BGIOSGA009281, BGIOSGA028208, BGIOSGA037997, BGIOSGA016052, BGIOSGA004314, BGIOSGA025770, BGIOSGA025082, BGIOSGA035212, BGIOSGA034554, BGIOSGA039642, BGIOSGA030261, BGIOSGA024774, BGIOSGA010584, BGIOSGA001973, BGIOSGA023474, BGIOSGA035047, BGIOSGA030608, BGIOSGA004054, BGIOSGA026023,
BGIOSGA026142, BGIOSGA037531, BGIOSGA035930, BGIOSGA013393, BGIOSGA026971, BGIOSGA031162, BGIOSGA017943, BGIOSGA015278, BGIOSGA025675, BGIOSGA031056, BGIOSGA006667, BGIOSGA025357, BGIOSGA037126, BGIOSGA028917, BGIOSGA023393, BGIOSGA010992, BGIOSGA007042, BGIOSGA012613, BGIOSGA011264, BGIOSGA025197, BGIOSGA008495, BGIOSGA002471, BGIOSGA005857, BGIOSGA021131, BGIOSGA009403,
BGIOSGA005841, BGIOSGA029571, BGIOSGA034856, BGIOSGA015903, BGIOSGA036818, BGIOSGA005412, BGIOSGA031594, BGIOSGA031648, BGIOSGA010785, BGIOSGA020209, BGIOSGA015060, BGIOSGA028487, BGIOSGA007021, BGIOSGA036634, BGIOSGA017744, BGIOSGA034749, BGIOSGA026872, BGIOSGA017111, BGIOSGA040468, BGIOSGA007760, BGIOSGA029004, BGIOSGA016448, BGIOSGA030863, BGIOSGA037861, BGIOSGA036977,
BGIOSGA017299, BGIOSGA001677, BGIOSGA006189, BGIOSGA009548, BGIOSGA004186, BGIOSGA029228, BGIOSGA026550, BGIOSGA024070, BGIOSGA020485, BGIOSGA013905, BGIOSGA025269, BGIOSGA026315, BGIOSGA039412, BGIOSGA016482, BGIOSGA004452, BGIOSGA005343, BGIOSGA018934, BGIOSGA009690, BGIOSGA003640, BGIOSGA012716, BGIOSGA006978, BGIOSGA005795, BGIOSGA004974, BGIOSGA029475, BGIOSGA005463,
BGIOSGA015052, BGIOSGA023417, BGIOSGA015345, BGIOSGA029805, BGIOSGA030132, BGIOSGA035430, BGIOSGA000262, BGIOSGA031849, BGIOSGA035676, BGIOSGA014713, BGIOSGA022071, BGIOSGA005114, BGIOSGA027354, BGIOSGA026961, BGIOSGA038274, BGIOSGA008201, BGIOSGA027971, BGIOSGA018029, BGIOSGA009155, BGIOSGA006969, BGIOSGA017510, BGIOSGA018692, BGIOSGA031631, BGIOSGA031944, BGIOSGA017954,
BGIOSGA004223, BGIOSGA028068, BGIOSGA002910, BGIOSGA004707, BGIOSGA040650, BGIOSGA010285, BGIOSGA034493, BGIOSGA026669, BGIOSGA017258, BGIOSGA024816, BGIOSGA004441, BGIOSGA007793, BGIOSGA005931, BGIOSGA021801, BGIOSGA012932, BGIOSGA000810, BGIOSGA009790, BGIOSGA017791, BGIOSGA021578, BGIOSGA026647, BGIOSGA006258, BGIOSGA018708, BGIOSGA021676, BGIOSGA015947, BGIOSGA009677,
BGIOSGA029873, BGIOSGA005627, BGIOSGA021971, BGIOSGA027817, BGIOSGA015027, BGIOSGA011505, BGIOSGA013968, BGIOSGA002185, BGIOSGA020427, BGIOSGA011644, BGIOSGA009546, BGIOSGA037100, BGIOSGA035527, BGIOSGA027992, BGIOSGA028688, BGIOSGA027715, BGIOSGA024014, BGIOSGA026044, BGIOSGA008985, BGIOSGA002862, BGIOSGA009210, BGIOSGA005145, BGIOSGA005979, BGIOSGA008138, BGIOSGA037867,
BGIOSGA019146, BGIOSGA021527, BGIOSGA010333, BGIOSGA011420, BGIOSGA008537, BGIOSGA036094, BGIOSGA035118, BGIOSGA009085, BGIOSGA011163, BGIOSGA001883, BGIOSGA035655, BGIOSGA032062, BGIOSGA018301, BGIOSGA020471, BGIOSGA023495, BGIOSGA025759, BGIOSGA006874, BGIOSGA037742, BGIOSGA032204, BGIOSGA014890, BGIOSGA028846, BGIOSGA001779, BGIOSGA005515, BGIOSGA013845, BGIOSGA024834,
BGIOSGA012343, BGIOSGA029514, BGIOSGA015051, BGIOSGA031109, BGIOSGA027783, BGIOSGA011467, BGIOSGA022375, BGIOSGA023997, BGIOSGA011007, BGIOSGA026190, BGIOSGA010281, BGIOSGA033563, BGIOSGA005723, BGIOSGA008573, BGIOSGA032289, BGIOSGA000631, BGIOSGA013210, BGIOSGA014040, BGIOSGA010568, BGIOSGA036844, BGIOSGA032843, BGIOSGA008915, BGIOSGA009961, BGIOSGA009671, BGIOSGA031701,
BGIOSGA033280, BGIOSGA025422, BGIOSGA007579, BGIOSGA022431, BGIOSGA011729, BGIOSGA009629, BGIOSGA007933, BGIOSGA026242, BGIOSGA010283, BGIOSGA016941, BGIOSGA023522, BGIOSGA023341, BGIOSGA006924, BGIOSGA014651, BGIOSGA023284, BGIOSGA003655, BGIOSGA033448, BGIOSGA005507, BGIOSGA024011, BGIOSGA006297, BGIOSGA013826, BGIOSGA003359, BGIOSGA019623, BGIOSGA037278, BGIOSGA023851,
BGIOSGA011056, BGIOSGA007836, BGIOSGA003095, BGIOSGA013413, BGIOSGA004901, BGIOSGA028645, BGIOSGA019983, BGIOSGA017327, BGIOSGA022003, BGIOSGA037266, BGIOSGA016353, BGIOSGA035681, BGIOSGA023590, BGIOSGA004391, BGIOSGA013616, BGIOSGA018114, BGIOSGA013230, BGIOSGA023679, BGIOSGA034529, BGIOSGA020579, BGIOSGA013936, BGIOSGA023397, BGIOSGA032856, BGIOSGA009593, BGIOSGA015308,
BGIOSGA032665, BGIOSGA001849, BGIOSGA022377, BGIOSGA001829, BGIOSGA013687, BGIOSGA034932, BGIOSGA027628, BGIOSGA008623, BGIOSGA000633, BGIOSGA007490, BGIOSGA004072, BGIOSGA022336, BGIOSGA008181, BGIOSGA018524, BGIOSGA036042, BGIOSGA037345, BGIOSGA018071, BGIOSGA016787, BGIOSGA024501, BGIOSGA030546, BGIOSGA036888, BGIOSGA020232, BGIOSGA007057, BGIOSGA040582, BGIOSGA019291,
BGIOSGA010573, BGIOSGA009488, BGIOSGA036930, BGIOSGA001424, BGIOSGA016286, BGIOSGA028926, BGIOSGA015958, BGIOSGA027851, BGIOSGA032065, BGIOSGA026504, BGIOSGA012329, BGIOSGA014858, BGIOSGA008414, BGIOSGA016937, BGIOSGA020030, BGIOSGA000679, BGIOSGA028406, BGIOSGA034474, BGIOSGA025485, BGIOSGA015174, BGIOSGA003373, BGIOSGA019087, BGIOSGA036796, BGIOSGA003639, BGIOSGA027741,
BGIOSGA016203, BGIOSGA022255, BGIOSGA024673, BGIOSGA014631, BGIOSGA031589, BGIOSGA003932, BGIOSGA037111, BGIOSGA004539, BGIOSGA016927, BGIOSGA032836, BGIOSGA010607, BGIOSGA037088, BGIOSGA029426, BGIOSGA014146, BGIOSGA003137, BGIOSGA000077, BGIOSGA019027, BGIOSGA005898, BGIOSGA030072, BGIOSGA005636, BGIOSGA021573, BGIOSGA029175, BGIOSGA020668, BGIOSGA001467, BGIOSGA000786,
BGIOSGA028505, BGIOSGA002065, BGIOSGA009689, BGIOSGA005890, BGIOSGA032104, BGIOSGA035643, BGIOSGA031653, BGIOSGA008498, BGIOSGA005318, BGIOSGA032984, BGIOSGA015149, BGIOSGA033090, BGIOSGA025826, BGIOSGA030895, BGIOSGA000072, BGIOSGA039831, BGIOSGA012049, BGIOSGA038907, BGIOSGA014802, BGIOSGA036675, BGIOSGA024337, BGIOSGA032895, BGIOSGA005524, BGIOSGA017779, BGIOSGA010738,
BGIOSGA033310, BGIOSGA023418, BGIOSGA000486, BGIOSGA014773, BGIOSGA020634, BGIOSGA005611, BGIOSGA029114, BGIOSGA002329, BGIOSGA031187, BGIOSGA028809, BGIOSGA034143, BGIOSGA017924, BGIOSGA005291, BGIOSGA013943, BGIOSGA022441, BGIOSGA020098, BGIOSGA026763, BGIOSGA037769, BGIOSGA032813, BGIOSGA020012, BGIOSGA016099, BGIOSGA026127, BGIOSGA032164, BGIOSGA028330, BGIOSGA017728
